Phospholipid metabolism in Mesoplasma corruscae

Class: Lipid metabolism. Proteins placed by automatic annotation (unreviewed entries).

Member: acyl phosphate:glycerol-3-phosphate acyltransferase (EC 2.3.1.275). Genes: plsY (MCORR_v1c06320, A0A2S5RGA7)
  an acyl phosphate + sn-glycerol 3-phosphate = a 1-acyl-sn-glycero-3-phosphate + phosphate [RHEA:34075]
Member: phosphate acyltransferase (EC 2.3.1.274). Genes: plsX (MCORR_v1c00710, A0A2S5RGK9)
  a fatty acyl-[ACP] + phosphate = an acyl phosphate + holo-[ACP] [RHEA:42292]
